A KEGG organism pathway
Organism: Ooceraea biroi (clonal raider ant) (Eukaryotes > Animals > Insects > Hymenoptera)
The steps and any description are KEGG's general ones. This genome's genes are matched to them by orthology.

## Reactions
Sulfate <=> Adenylyl sulfate. ATP + Sulfate <=> Diphosphate + Adenylyl sulfate (R00529, EC 2.7.7.4). Catalysed by 3'-phosphoadenosine 5'-phosphosulfate synthase: Papss (105283161), 105283663.
Adenylyl sulfate => 3'-Phosphoadenylyl sulfate. ATP + Adenylyl sulfate <=> ADP + 3'-Phosphoadenylyl sulfate (R00509, EC 2.7.1.25). Catalysed by 3'-phosphoadenosine 5'-phosphosulfate synthase: Papss, 105283663.
3'-Phosphoadenylyl sulfate => Adenylyl sulfate. 3'-Phosphoadenylyl sulfate + H2O <=> Adenylyl sulfate + Orthophosphate (R00508, EC 3.1.3.7). Catalysed by 3'(2'), 5'-bisphosphate nucleotidase: 105282379; Golgi-resident PAP phosphatase: 105274701.
Sulfite => Sulfate. Sulfite + Oxygen + H2O <=> Sulfate + Hydrogen peroxide (R00533, EC 1.8.3.1). Catalysed by sulfite oxidase: shop (105286306).
Hydrogen sulfide => S-Sulfanylglutathione. Hydrogen sulfide + Glutathione + Quinone <=> S-Sulfanylglutathione + Hydroquinone (R11929, EC 1.8.5.8). Catalysed by eukaryotic sulfide quinone oxidoreductase: Sqor (105284522).
S-Sulfanylglutathione => Sulfite. S-Sulfanylglutathione + Oxygen + H2O <=> Glutathione + Sulfite (R08678, EC 1.13.11.18). Catalysed by sulfur dioxygenase: 105286296.
Methanethiol => Hydrogen sulfide. Methanethiol + Oxygen + H2O <=> Hydrogen sulfide + Formaldehyde + Hydrogen peroxide (R01851, EC 1.8.3.4). Catalysed by methanethiol oxidase: 105275749.

The pathway described above: Sulfur metabolism - Ooceraea biroi (clonal raider ant)
KEGG pathway obo00920
Class: Metabolism > Energy metabolism
